L-arginine degradation via AST pathway in Corallococcus aberystwythensis

Class: Amino-acid degradation. Proteins placed by automatic annotation (unreviewed entries).

Other members. Genes: astB (D7W81_05225, A0A3A8R2A1)
